Molybdopterin biosynthesis in Natrialba chahannaoensis JCM 10990

Class: Cofactor biosynthesis. Proteins placed by automatic annotation (unreviewed entries).

Member: GTP 3',8-cyclase (EC 4.1.99.22). Genes: moaA (C482_13485, M0AG24)
  GTP + AH2 + S-adenosyl-L-methionine = (8S)-3',8-cyclo-7,8-dihydroguanosine 5'-triphosphate + 5'-deoxyadenosine + L-methionine + A + H(+) [RHEA:49576]
Member: cyclic pyranopterin monophosphate synthase (EC 4.6.1.17). Genes: moaC (C482_12142, M0AI71)
  (8S)-3',8-cyclo-7,8-dihydroguanosine 5'-triphosphate = cyclic pyranopterin phosphate + diphosphate [RHEA:49580]
Other members. Genes: C482_07476 (M0ARG3), C482_07471 (M0ARY8)
